Fatty acid metabolism in Linum usitatissimum

Class: Lipid metabolism. Proteins placed by automatic annotation (unreviewed entries).

Other members. Genes: SAD2 (M4H105), sad1 (O82014)
